One subsystem of AGORA2 Staphylococcus cohnii hu 01, a genome-scale metabolic model of Staphylococcus cohnii hu 01, version 2.01: 191 reactions and 39 genes (part 2 of 2).

96. anteisoheptadecanoyl-UDP-glucosyltransferase (diglucosyl)
   Monoglucosyl-1,2 dianteisoheptadecanoylglycerol + UDPglucose ⇌ Diglucosyl-1,2 dianteisoheptadecanoylglycerol + proton + UDP  (cytosol)
   Genes: g.213837.CDS.318

97. anteisoheptadecanoyl-Diacylglycerol kinase, EC 2.7.1.107
   1,2-Dianteisoheptadecanoyl-sn-glycerol + ATP → ADP + proton + 1,2-dianteisoheptadecanoyl-sn-glycerol 3-phosphate (14-methyl-hexadecanoyl, anteiso-C17)  (cytosol)
   Genes: g.213837.CDS.2121

98. isotetradecanoyl-glycerol-3-phosphate O-acyltransferase, EC 2.3.1.15
   Glycerol 3-phosphate + proton + fa1coa,Iso-C14:0 CoA Isotetradecanoyl-CoA → 1-isotetradecanoyl-sn-glycerol 3-phosphate (12-methyl-tridecanoyl, iso-C14) + Coenzyme A  (cytosol)
   Genes: (g.213837.CDS.4710 or g.213837.CDS.4475) and g.213837.CDS.2579

99. isotetradecanoyl-1-acylglycerol-3-phosphate O-acyltransferase, EC 2.3.1.51
   1-isotetradecanoyl-sn-glycerol 3-phosphate (12-methyl-tridecanoyl, iso-C14) + fa1coa,Iso-C14:0 CoA Isotetradecanoyl-CoA → Coenzyme A + proton + 1,2-diisotetradecanoyl-sn-glycerol 3-phosphate (12-methyl-tridecanoyl, iso-C14)  (cytosol)
   Genes: g.213837.CDS.1041 or g.213837.CDS.5246

100. isotetradecanoyl-phosphatidate cytidylyltransferase, EC 2.7.7.41
   CTP + proton + 1,2-diisotetradecanoyl-sn-glycerol 3-phosphate (12-methyl-tridecanoyl, iso-C14) → CDP-1,2-diisotetradecanoylglycerol (12-methyl-tridecanoyl, iso-C14) + Diphosphate  (cytosol)
   Genes: g.213837.CDS.4038

101. isotetradecanoyl-CDPdiacylglycerolsn-glycerol-3-phosphate 3-phosphatidyltransferase, EC 2.7.8.5
   CDP-1,2-diisotetradecanoylglycerol (12-methyl-tridecanoyl, iso-C14) + Glycerol 3-phosphate → CMP + proton + Phosphatidylglycerophosphate (12-methyltridecanoyl, iso-C14)  (cytosol)
   Genes: g.213837.CDS.4503

102. isotetradecanoyl-Phosphatidylglycerophosphate phosphohydrolase, EC 3.1.3.27
   Water + Phosphatidylglycerophosphate (12-methyltridecanoyl, iso-C14) → Phosphatidylglycerol (12-methyltridecanoyl, iso-C14) + hydrogenphosphate  (cytosol)
   Genes: g.213837.CDS.2793 or g.213837.CDS.1010 or g.213837.CDS.1496

103. isotetradecanoyl-CDPdiacylglycerol-serine O-phosphatidyltransferase, EC 2.7.8.8
   CDP-1,2-diisotetradecanoylglycerol (12-methyl-tridecanoyl, iso-C14) + L-serine → CMP + proton + Phosphatidylserine (12-methyl-tridecanoyl, iso-C14)  (cytosol)
   Genes: g.213837.CDS.783 or g.213837.CDS.4517 or g.213837.CDS.4972

104. isotetradecanoyl-phosphatidylserine decarboxylase, EC 4.1.1.65
   proton + Phosphatidylserine (12-methyl-tridecanoyl, iso-C14) → Carbon dioxide + Phosphatidylethanolamine (12-methyl-tridecanoyl, iso-C14)  (cytosol)
   Genes: g.213837.CDS.2962

105. isopentadecanoyl-glycerol-3-phosphate O-acyltransferase, EC 2.3.1.15
   Glycerol 3-phosphate + proton + fa3coa,Iso-C15:0 CoA Isopentadecanoyl-CoA → 1-isopentadecanoyl-sn-glycerol 3-phosphate (13-methyl-tetradecanoyl, iso-C15) + Coenzyme A  (cytosol)
   Genes: (g.213837.CDS.4710 or g.213837.CDS.4475) and g.213837.CDS.2579

106. isopentadecanoyl-1-acylglycerol-3-phosphate O-acyltransferase, EC 2.3.1.51
   1-isopentadecanoyl-sn-glycerol 3-phosphate (13-methyl-tetradecanoyl, iso-C15) + fa3coa,Iso-C15:0 CoA Isopentadecanoyl-CoA → Coenzyme A + proton + 1,2-diisopentadecanoyl-sn-glycerol 3-phosphate (13-methyl-tetradecanoyl, iso-C15)  (cytosol)
   Genes: g.213837.CDS.1041 or g.213837.CDS.5246

107. isopentadecanoyl-phosphatidate cytidylyltransferase, EC 2.7.7.41
   CTP + proton + 1,2-diisopentadecanoyl-sn-glycerol 3-phosphate (13-methyl-tetradecanoyl, iso-C15) → CDP-1,2-diisopentadecanoylglycerol (13-methyl-tetradecanoyl, iso-C15) + Diphosphate  (cytosol)
   Genes: g.213837.CDS.4038

108. isopentadecanoyl-CDPdiacylglycerolsn-glycerol-3-phosphate 3-phosphatidyltransferase, EC 2.7.8.5
   CDP-1,2-diisopentadecanoylglycerol (13-methyl-tetradecanoyl, iso-C15) + Glycerol 3-phosphate → CMP + proton + Phosphatidylglycerophosphate (13-methyltetradecanoyl, iso-C15)  (cytosol)
   Genes: g.213837.CDS.4503

109. isopentadecanoyl-Phosphatidylglycerophosphate phosphohydrolase, EC 3.1.3.27
   Water + Phosphatidylglycerophosphate (13-methyltetradecanoyl, iso-C15) → Phosphatidylglycerol (13-methyltetradecanoyl, iso-C15) + hydrogenphosphate  (cytosol)
   Genes: g.213837.CDS.1496 or g.213837.CDS.1010 or g.213837.CDS.2793

110. isopentadecanoyl-CDPdiacylglycerol-serine O-phosphatidyltransferase, EC 2.7.8.8
   CDP-1,2-diisopentadecanoylglycerol (13-methyl-tetradecanoyl, iso-C15) + L-serine → CMP + proton + Phosphatidylserine (13-methyl-tetradecanoyl, iso-C15)  (cytosol)
   Genes: g.213837.CDS.4517 or g.213837.CDS.783 or g.213837.CDS.4972

111. isopentadecanoyl-phosphatidylserine decarboxylase, EC 4.1.1.65
   proton + Phosphatidylserine (13-methyl-tetradecanoyl, iso-C15) → Carbon dioxide + Phosphatidylethanolamine (13-methyl-tetradecanoyl, iso-C15)  (cytosol)
   Genes: g.213837.CDS.2962

112. isohexadecanoyl-glycerol-3-phosphate O-acyltransferase, EC 2.3.1.15
   Glycerol 3-phosphate + proton + fa6coa,Iso-C16:0 CoA Isohexadecanoyl-CoA → 1-isohexadecanoyl-sn-glycerol 3-phosphate (14-methyl-pentadecanoyl, iso-C16) + Coenzyme A  (cytosol)
   Genes: (g.213837.CDS.4475 or g.213837.CDS.4710) and g.213837.CDS.2579

113. isohexadecanoyl-1-acylglycerol-3-phosphate O-acyltransferase, EC 2.3.1.51
   1-isohexadecanoyl-sn-glycerol 3-phosphate (14-methyl-pentadecanoyl, iso-C16) + fa6coa,Iso-C16:0 CoA Isohexadecanoyl-CoA → Coenzyme A + proton + 1,2-diisohexadecanoyl-sn-glycerol 3-phosphate (14-methyl-pentadecanoyl, iso-C16)  (cytosol)
   Genes: g.213837.CDS.1041 or g.213837.CDS.5246

114. isohexadecanoyl-phosphatidate cytidylyltransferase, EC 2.7.7.41
   CTP + proton + 1,2-diisohexadecanoyl-sn-glycerol 3-phosphate (14-methyl-pentadecanoyl, iso-C16) → CDP-1,2-diisohexadecanoylglycerol (14-methyl-pentadecanoyl, iso-C16) + Diphosphate  (cytosol)
   Genes: g.213837.CDS.4038

115. isohexadecanoyl-CDPdiacylglycerolsn-glycerol-3-phosphate 3-phosphatidyltransferase, EC 2.7.8.5
   CDP-1,2-diisohexadecanoylglycerol (14-methyl-pentadecanoyl, iso-C16) + Glycerol 3-phosphate → CMP + proton + Phosphatidylglycerophosphate (14-methylpentadecanoyl, iso-C16)  (cytosol)
   Genes: g.213837.CDS.4503

116. isohexadecanoyl-Phosphatidylglycerophosphate phosphohydrolase, EC 3.1.3.27
   Water + Phosphatidylglycerophosphate (14-methylpentadecanoyl, iso-C16) → Phosphatidylglycerol (14-methylpentadecanoyl, iso-C16) + hydrogenphosphate  (cytosol)
   Genes: g.213837.CDS.1496 or g.213837.CDS.1010 or g.213837.CDS.2793

117. isohexadecanoyl-CDPdiacylglycerol-serine O-phosphatidyltransferase, EC 2.7.8.8
   CDP-1,2-diisohexadecanoylglycerol (14-methyl-pentadecanoyl, iso-C16) + L-serine → CMP + proton + Phosphatidylserine (14-methyl-pentadecanoyl, iso-C16)  (cytosol)
   Genes: g.213837.CDS.4972 or g.213837.CDS.783 or g.213837.CDS.4517

118. isohexadecanoyl-phosphatidylserine decarboxylase, EC 4.1.1.65
   proton + Phosphatidylserine (14-methyl-pentadecanoyl, iso-C16) → Carbon dioxide + Phosphatidylethanolamine (14-methyl-pentadecanoyl, iso-C16)  (cytosol)
   Genes: g.213837.CDS.2962

119. isoheptadecanoyl-glycerol-3-phosphate O-acyltransferase, EC 2.3.1.15
   Glycerol 3-phosphate + fa11coa, Iso-C17:0 CoA Isoheptadecanoyl-CoA → 1-isoheptadecanoyl-sn-glycerol 3-phosphate (15-methyl-hexadecanoyl, iso-C17) + Coenzyme A  (cytosol)
   Genes: g.213837.CDS.2579 and (g.213837.CDS.4475 or g.213837.CDS.4710)

120. isoheptadecanoyl-1-acylglycerol-3-phosphate O-acyltransferase, EC 2.3.1.51
   1-isoheptadecanoyl-sn-glycerol 3-phosphate (15-methyl-hexadecanoyl, iso-C17) + fa11coa, Iso-C17:0 CoA Isoheptadecanoyl-CoA → Coenzyme A + 1,2-diisoheptadecanoyl-sn-glycerol 3-phosphate (15-methyl-hexadecanoyl, iso-C17)  (cytosol)
   Genes: g.213837.CDS.1041 or g.213837.CDS.5246

121. isoheptadecanoyl-phosphatidate cytidylyltransferase, EC 2.7.7.41
   CTP + proton + 1,2-diisoheptadecanoyl-sn-glycerol 3-phosphate (15-methyl-hexadecanoyl, iso-C17) → CDP-1,2-diisoheptadecanoylglycerol (15-methyl-hexadecanoyl, iso-C17) + Diphosphate  (cytosol)
   Genes: g.213837.CDS.4038

122. isoheptadecanoyl-CDPdiacylglycerolsn-glycerol-3-phosphate 3-phosphatidyltransferase, EC 2.7.8.5
   CDP-1,2-diisoheptadecanoylglycerol (15-methyl-hexadecanoyl, iso-C17) + Glycerol 3-phosphate → CMP + proton + Phosphatidylglycerophosphate (15-methyl-hexadecanoyl, iso-C17)  (cytosol)
   Genes: g.213837.CDS.4503

123. isoheptadecanoyl-Phosphatidylglycerophosphate phosphohydrolase, EC 3.1.3.27
   Water + Phosphatidylglycerophosphate (15-methyl-hexadecanoyl, iso-C17) → Phosphatidylglycerol (15-methyl-hexadecanoyl, iso-C17) + hydrogenphosphate  (cytosol)
   Genes: g.213837.CDS.2793 or g.213837.CDS.1010 or g.213837.CDS.1496

124. isoheptadecanoyl-CDPdiacylglycerol-serine O-phosphatidyltransferase, EC 2.7.8.8
   CDP-1,2-diisoheptadecanoylglycerol (15-methyl-hexadecanoyl, iso-C17) + L-serine → CMP + proton + Phosphatidylserine (15-methyl-hexadecanoyl, iso-C17)  (cytosol)
   Genes: g.213837.CDS.4972 or g.213837.CDS.783 or g.213837.CDS.4517

125. isoheptadecanoyl-phosphatidylserine decarboxylase, EC 4.1.1.65
   proton + Phosphatidylserine (15-methyl-hexadecanoyl, iso-C17) → Carbon dioxide + Phosphatidylethanolamine (15-methyl-hexadecanoyl, iso-C17)  (cytosol)
   Genes: g.213837.CDS.2962

126. isoheptadecanoyl-phosphatidic acid phosphatase, EC 3.1.3.4
   Water + 1,2-diisoheptadecanoyl-sn-glycerol 3-phosphate (15-methyl-hexadecanoyl, iso-C17) → 1,2-Diisoheptadecanoyl-sn-glycerol + hydrogenphosphate  (cytosol)

127. isoheptadecanoyl-Diacylglycerol kinase, EC 2.7.1.107
   1,2-Diisoheptadecanoyl-sn-glycerol + ATP → ADP + proton + 1,2-diisoheptadecanoyl-sn-glycerol 3-phosphate (15-methyl-hexadecanoyl, iso-C17)  (cytosol)
   Genes: g.213837.CDS.2121

128. glycerol-3-phosphate cytidylyltransferase, EC 2.7.7.39
   CTP + Glycerol 3-phosphate + proton → CDPglycerol + Diphosphate  (cytosol)

129. Glycerol-3-Phosphate Dehydrogenase (NAD), EC 1.1.1.94
   Glycerol 3-phosphate + Nicotinamide adenine dinucleotide ⇌ Dihydroxyacetone phosphate + proton + Nicotinamide adenine dinucleotide - reduced  (cytosol)
   Genes: g.213837.CDS.3256 or g.213837.CDS.3256

130. Alkaline Phosphatase, EC 3.1.3.1
   Dihydroxyacetone phosphate + Water → glycerone + hydrogenphosphate  (cytosol)
   Genes: g.213837.CDS.1714 or g.213837.CDS.646

131. dihydroxyacetone kinase, EC 2.7.1.29
   ATP + glycerone → ADP + Dihydroxyacetone phosphate + proton  (cytosol)
   Genes: g.213837.CDS.2478

132. glycerol-3-phosphate dehydrogenase (NADP), EC 1.1.1.94
   Glycerol 3-phosphate + Nicotinamide adenine dinucleotide phosphate → Dihydroxyacetone phosphate + proton + Nicotinamide adenine dinucleotide phosphate - reduced  (cytosol)
   Genes: g.213837.CDS.3256 or g.213837.CDS.3256

133. glycerol-3-phosphate dehydrogenase (ubiquinone-8), EC 1.1.99.5
   Glycerol 3-phosphate + Ubiquinone-8 → Dihydroxyacetone phosphate + Ubiquinol-8  (cytosol)
   Genes: g.213837.CDS.2213

134. glycerol-3-phosphate dehydrogenase (menaquinone-8), EC 1.1.99.5
   Glycerol 3-phosphate + Menaquinone 8 → Dihydroxyacetone phosphate + Menaquinol 8  (cytosol)
   Genes: g.213837.CDS.2213

135. glycerol-3-phosphate dehydrogenase (demethylmenaquinone-8), EC 1.1.99.5
   2-Demethylmenaquinone 8 + Glycerol 3-phosphate → 2-Demethylmenaquinol 8 + Dihydroxyacetone phosphate  (cytosol)
   Genes: g.213837.CDS.2213

136. glycerol 3 phosphate dehydrogenase FAD irreversible
   Flavin adenine dinucleotide oxidized + Glycerol 3-phosphate → Dihydroxyacetone phosphate + Flavin adenine dinucleotide reduced  (cytosol)
   Genes: g.213837.CDS.2213

137. Phosphatidylserine syntase (n-C14:0), EC 2.7.8.8
   CDP-1,2-ditetradecanoylglycerol + L-serine → CMP + proton + phosphatidylserine (ditetradecanoyl, n-C14:0)  (cytosol)
   Genes: g.213837.CDS.783 or g.213837.CDS.4517 or g.213837.CDS.4972

138. Phosphatidylserine decarboxylase (n-C14:0), EC 4.1.1.65
   proton + phosphatidylserine (ditetradecanoyl, n-C14:0) → Carbon dioxide + phosphatidylethanolamine (ditetradecanoyl, n-C14:0)  (cytosol)
   Genes: g.213837.CDS.2962

139. anteisopentadecanoyl-UDP-glucosyltransferase (monoglucosyl)
   1,2-Dianteisopentadecanoyl-sn-glycerol + UDPglucose ⇌ proton + Monoglucosyl-1,2 dianteisopentadecanoylglycerol + UDP  (cytosol)
   Genes: g.213837.CDS.318

140. anteisopentadecanoyl-UDP-glucosyltransferase (diglucosyl)
   Monoglucosyl-1,2 dianteisopentadecanoylglycerol + UDPglucose ⇌ Diglucosyl-1,2 dianteisopentadecanoylglycerol + proton + UDP  (cytosol)
   Genes: g.213837.CDS.318

141. apolipoprotein N acyl transferase, EC 2.3.1.-
   Acetyl-CoA + Water + 2,3,4,5-Tetrahydrodipicolinate ⇌ N Acetyl L 2 amino 6 oxopimelate + Coenzyme A  (cytosol)
   Genes: g.213837.CDS.5115

142. diacylglycerol kinase (n-C12:0), EC 2.7.1.107
   1,2-Diacyl-sn-glycerol (didodecanoyl, n-C12:0) + ATP → ADP + proton + 1,2-didodecanoyl-sn-glycerol 3-phosphate  (cytosol)
   Genes: g.213837.CDS.2121

143. diacylglycerol kinase (n-C14:0), EC 2.7.1.107
   1,2-Diacyl-sn-glycerol (ditetradecanoyl, n-C14:0) + ATP → ADP + proton + 1,2-ditetradecanoyl-sn-glycerol 3-phosphate  (cytosol)
   Genes: g.213837.CDS.2121

144. diacylglycerol kinase (n-C14:1), EC 2.7.1.107
   1,2-Diacyl-sn-glycerol (ditetradec-7-enoyl, n-C14:1) + ATP → ADP + proton + 1,2-ditetradec-7-enoyl-sn-glycerol 3-phosphate  (cytosol)
   Genes: g.213837.CDS.2121

145. diacylglycerol kinase (n-C16:0), EC 2.7.1.107
   1,2-Diacyl-sn-glycerol (dihexadecanoyl, n-C16:0) + ATP → ADP + proton + 1,2-dihexadecanoyl-sn-glycerol 3-phosphate  (cytosol)
   Genes: g.213837.CDS.2121

146. diacylglycerol kinase (n-C16:1), EC 2.7.1.107
   1,2-Diacyl-sn-glycerol (dihexadec-9-enoyl, n-C16:1) + ATP → ADP + proton + 1,2-dihexadec-9-enoyl-sn-glycerol 3-phosphate  (cytosol)
   Genes: g.213837.CDS.2121

147. diacylglycerol kinase (n-C18:0), EC 2.7.1.107
   1,2-Diacyl-sn-glycerol (dioctadecanoyl, n-C18:0) + ATP → ADP + proton + 1,2-dioctadecanoyl-sn-glycerol 3-phosphate  (cytosol)
   Genes: g.213837.CDS.2121

148. diacylglycerol kinase (n-C18:1), EC 2.7.1.107
   1,2-Diacyl-sn-glycerol (dioctadec-11-enoyl, n-C18:1) + ATP → ADP + proton + 1,2-dioctadec-11-enoyl-sn-glycerol 3-phosphate  (cytosol)
   Genes: g.213837.CDS.2121

149. Glycerophosphodiester Phosphodiesterase (Glycerophosphocholine), EC 3.1.4.2, 3.1.4.46
   sn-Glycero-3-phosphocholine + Water → Choline + Glycerol 3-phosphate + proton  (cytosol)
   Genes: (g.213837.CDS.3863 or g.213837.CDS.1767 or g.213837.CDS.2544) or (g.213837.CDS.4063 or g.213837.CDS.2413)

150. anteisopentadecanoyl-Diacylglycerol kinase, EC 2.7.1.107
   1,2-Dianteisopentadecanoyl-sn-glycerol + ATP → ADP + proton + 1,2-dianteisopentadecanoyl-sn-glycerol 3-phosphate (12-methyl-tetradecanoyl, anteiso-C15)  (cytosol)
   Genes: g.213837.CDS.2121

151. isohexadecanoyl-Diacylglycerol kinase, EC 2.7.1.107
   1,2-Diisohexadecanoyl-sn-glycerol + ATP → ADP + proton + 1,2-diisohexadecanoyl-sn-glycerol 3-phosphate (14-methyl-pentadecanoyl, iso-C16)  (cytosol)
   Genes: g.213837.CDS.2121

152. isopentadecanoyl-Diacylglycerol kinase, EC 2.7.1.107
   1,2-Diisopentadecanoyl-sn-glycerol + ATP → ADP + proton + 1,2-diisopentadecanoyl-sn-glycerol 3-phosphate (13-methyl-tetradecanoyl, iso-C15)  (cytosol)
   Genes: g.213837.CDS.2121

153. isotetradecanoyl-Diacylglycerol kinase, EC 2.7.1.107
   1,2-Diisotetradecanoyl-sn-glycerol + ATP → ADP + proton + 1,2-diisotetradecanoyl-sn-glycerol 3-phosphate (12-methyl-tridecanoyl, iso-C14)  (cytosol)
   Genes: g.213837.CDS.2121

154. Lysophospholipase L1 (2-acylglycerophosphoethanolamine, n-C12:0), EC 3.1.1.5
   1-Acyl-sn-glycero-3-phosphoethanolamine (n-C12:0) + Water → laurate + sn-Glycero-3-phosphoethanolamine + proton  (cytosol)
   Genes: g.213837.CDS.1334 or g.213837.CDS.1385

155. Glycerophosphodiester phosphodiesterase (Glycerophosphoethanolamine), EC 3.1.4.46
   sn-Glycero-3-phosphoethanolamine + Water → Ethanolamine + Glycerol 3-phosphate + proton  (cytosol)
   Genes: (g.213837.CDS.1767 or g.213837.CDS.3863 or g.213837.CDS.2544) or (g.213837.CDS.2413 or g.213837.CDS.4063)

156. Lysophospholipase L1 (2-acylglycerophosphoethanolamine, n-C14:0), EC 3.1.1.5
   1-Acyl-sn-glycero-3-phosphoethanolamine (n-C14:0) + Water → sn-Glycero-3-phosphoethanolamine + proton + tetradecanoate (n-C14:0)  (cytosol)
   Genes: g.213837.CDS.1334 or g.213837.CDS.1385

157. Lysophospholipase L1 (2-acylglycerophosphoethanolamine, n-C14:1), EC 3.1.1.5
   1-Acyl-sn-glycero-3-phosphoethanolamine (n-C14:1) + Water → sn-Glycero-3-phosphoethanolamine + proton + tetradecenoate (n-C14:1)  (cytosol)
   Genes: g.213837.CDS.1385 or g.213837.CDS.1334

158. Lysophospholipase L1 (2-acylglycerophosphoethanolamine, n-C16:0), EC 3.1.1.5
   1-Acyl-sn-glycero-3-phosphoethanolamine (n-C16:0) + Water → sn-Glycero-3-phosphoethanolamine + proton + Hexadecanoate (n-C16:0)  (cytosol)
   Genes: g.213837.CDS.1334 or g.213837.CDS.1385

159. Lysophospholipase L1 (2-acylglycerophosphoethanolamine, n-C16:1), EC 3.1.1.5
   1-Acyl-sn-glycero-3-phosphoethanolamine (n-C16:1) + Water → sn-Glycero-3-phosphoethanolamine + proton + Hexadecenoate (n-C16:1)  (cytosol)
   Genes: g.213837.CDS.1334 or g.213837.CDS.1385

160. Lysophospholipase L1 (2-acylglycerophosphoethanolamine, n-C18:0), EC 3.1.1.5
   1-Acyl-sn-glycero-3-phosphoethanolamine (n-C18:0) + Water → sn-Glycero-3-phosphoethanolamine + proton + octadecanoate (n-C18:0)  (cytosol)
   Genes: g.213837.CDS.1334 or g.213837.CDS.1385

161. Lysophospholipase L1 (2-acylglycerophosphoethanolamine, n-C18:1), EC 3.1.1.5
   1-Acyl-sn-glycero-3-phosphoethanolamine (n-C18:1) + Water → sn-Glycero-3-phosphoethanolamine + proton + octadecenoate (n-C18:1)  (cytosol)
   Genes: g.213837.CDS.1385 or g.213837.CDS.1334

162. Lysophospholipase L1 (2-acylglycerophosphoglycerol, n-C12:0), EC 3.1.1.5
   1-Acyl-sn-glycero-3-phosphoglycerol (n-C12:0) + Water → laurate + Glycerophosphoglycerol + proton  (cytosol)
   Genes: g.213837.CDS.1334 or g.213837.CDS.1385

163. Glycerophosphodiester phosphodiesterase (Glycerophosphoglycerol), EC 3.1.4.46
   Glycerophosphoglycerol + Water → Glycerol 3-phosphate + Glycerol + proton  (cytosol)
   Genes: (g.213837.CDS.2544 or g.213837.CDS.1767 or g.213837.CDS.3863) or (g.213837.CDS.2413 or g.213837.CDS.4063)

164. Lysophospholipase L1 (2-acylglycerophosphoglycerol, n-C14:0), EC 3.1.1.5
   1-Acyl-sn-glycero-3-phosphoglycerol (n-C14:0) + Water → Glycerophosphoglycerol + proton + tetradecanoate (n-C14:0)  (cytosol)
   Genes: g.213837.CDS.1385 or g.213837.CDS.1334

165. Lysophospholipase L1 (2-acylglycerophosphoglycerol, n-C14:1), EC 3.1.1.5
   1-Acyl-sn-glycero-3-phosphoglycerol (n-C14:1) + Water → Glycerophosphoglycerol + proton + tetradecenoate (n-C14:1)  (cytosol)
   Genes: g.213837.CDS.1334 or g.213837.CDS.1385

166. Lysophospholipase L1 (2-acylglycerophosphoglycerol, n-C16:0), EC 3.1.1.5
   1-Acyl-sn-glycero-3-phosphoglycerol (n-C16:0) + Water → Glycerophosphoglycerol + proton + Hexadecanoate (n-C16:0)  (cytosol)
   Genes: g.213837.CDS.1334 or g.213837.CDS.1385

167. Lysophospholipase L1 (2-acylglycerophosphoglycerol, n-C16:1), EC 3.1.1.5
   1-Acyl-sn-glycero-3-phosphoglycerol (n-C16:1) + Water → Glycerophosphoglycerol + proton + Hexadecenoate (n-C16:1)  (cytosol)
   Genes: g.213837.CDS.1385 or g.213837.CDS.1334

168. Lysophospholipase L1 (2-acylglycerophosphoglycerol, n-C18:0), EC 3.1.1.5
   1-Acyl-sn-glycero-3-phosphoglycerol (n-C18:0) + Water → Glycerophosphoglycerol + proton + octadecanoate (n-C18:0)  (cytosol)
   Genes: g.213837.CDS.1334 or g.213837.CDS.1385

169. Lysophospholipase L1 (2-acylglycerophosphoglycerol, n-C18:1), EC 3.1.1.5
   1-Acyl-sn-glycero-3-phosphoglycerol (n-C18:1) + Water → Glycerophosphoglycerol + proton + octadecenoate (n-C18:1)  (cytosol)
   Genes: g.213837.CDS.1334 or g.213837.CDS.1385

170. Lysophospholipase L2 (2-acylglycerophosphotidate, n-C12:0), EC 3.1.1.5
   2-dodecanoyl-sn-glycerol 3-phosphate + Water → laurate + Glycerol 3-phosphate + 2 proton  (cytosol)
   Genes: g.213837.CDS.1385 or g.213837.CDS.1334

171. Lysophospholipase L2 (2-acylglycerophosphotidate, n-C14:0), EC 3.1.1.5
   2-tetradecanoyl-sn-glycerol 3-phosphate + Water → Glycerol 3-phosphate + 2 proton + tetradecanoate (n-C14:0)  (cytosol)
   Genes: g.213837.CDS.1334 or g.213837.CDS.1385

172. Lysophospholipase L2 (2-acylglycerophosphotidate, n-C14:1), EC 3.1.1.5
   2-tetradec-7-enoyl-sn-glycerol 3-phosphate + Water → Glycerol 3-phosphate + 2 proton + tetradecenoate (n-C14:1)  (cytosol)
   Genes: g.213837.CDS.1385 or g.213837.CDS.1334

173. Lysophospholipase L2 (2-acylglycerophosphotidate, n-C16:0), EC 3.1.1.5
   2-hexadecanoyl-sn-glycerol 3-phosphate + Water → Glycerol 3-phosphate + 2 proton + Hexadecanoate (n-C16:0)  (cytosol)
   Genes: g.213837.CDS.1334 or g.213837.CDS.1385

174. Lysophospholipase L2 (2-acylglycerophosphotidate, n-C16:1), EC 3.1.1.5
   2-hexadec-9-enoyl-sn-glycerol 3-phosphate + Water → Glycerol 3-phosphate + 2 proton + Hexadecenoate (n-C16:1)  (cytosol)
   Genes: g.213837.CDS.1334 or g.213837.CDS.1385

175. Lysophospholipase L2 (2-acylglycerophosphotidate, n-C18:0), EC 3.1.1.5
   2-octadecanoyl-sn-glycerol 3-phosphate + Water → Glycerol 3-phosphate + 2 proton + octadecanoate (n-C18:0)  (cytosol)
   Genes: g.213837.CDS.1385 or g.213837.CDS.1334

176. Lysophospholipase L2 (2-acylglycerophosphotidate, n-C18:1), EC 3.1.1.5
   2-octadec-11-enoyl-sn-glycerol 3-phosphate + Water → Glycerol 3-phosphate + 2 proton + octadecenoate (n-C18:1)  (cytosol)
   Genes: g.213837.CDS.1385 or g.213837.CDS.1334

177. Lysophospholipase L2 (2-acylglycerophosphoethanolamine, n-C12:0), EC 3.1.1.5
   2-Acyl-sn-glycero-3-phosphoethanolamine (n-C12:0) + Water → laurate + sn-Glycero-3-phosphoethanolamine + proton  (cytosol)
   Genes: g.213837.CDS.1385 or g.213837.CDS.1334

178. Lysophospholipase L2 (2-acylglycerophosphoethanolamine, n-C14:0), EC 3.1.1.5
   2-Acyl-sn-glycero-3-phosphoethanolamine (n-C14:0) + Water → sn-Glycero-3-phosphoethanolamine + proton + tetradecanoate (n-C14:0)  (cytosol)
   Genes: g.213837.CDS.1385 or g.213837.CDS.1334

179. Lysophospholipase L2 (2-acylglycerophosphoethanolamine, n-C14:1), EC 3.1.1.5
   2-Acyl-sn-glycero-3-phosphoethanolamine (n-C14:1) + Water → sn-Glycero-3-phosphoethanolamine + proton + tetradecenoate (n-C14:1)  (cytosol)
   Genes: g.213837.CDS.1385 or g.213837.CDS.1334

180. Lysophospholipase L2 (2-acylglycerophosphoethanolamine, n-C16:0), EC 3.1.1.5
   2-Acyl-sn-glycero-3-phosphoethanolamine (n-C16:0) + Water → sn-Glycero-3-phosphoethanolamine + proton + Hexadecanoate (n-C16:0)  (cytosol)
   Genes: g.213837.CDS.1385 or g.213837.CDS.1334

181. Lysophospholipase L2 (2-acylglycerophosphoethanolamine, n-C16:1), EC 3.1.1.5
   2-Acyl-sn-glycero-3-phosphoethanolamine (n-C16:1) + Water → sn-Glycero-3-phosphoethanolamine + proton + Hexadecenoate (n-C16:1)  (cytosol)
   Genes: g.213837.CDS.1385 or g.213837.CDS.1334

182. Lysophospholipase L2 (2-acylglycerophosphoethanolamine, n-C18:0), EC 3.1.1.5
   2-Acyl-sn-glycero-3-phosphoethanolamine (n-C18:0) + Water → sn-Glycero-3-phosphoethanolamine + proton + octadecanoate (n-C18:0)  (cytosol)
   Genes: g.213837.CDS.1385 or g.213837.CDS.1334

183. Lysophospholipase L2 (2-acylglycerophosphoethanolamine, n-C18:1), EC 3.1.1.5
   2-Acyl-sn-glycero-3-phosphoethanolamine (n-C18:1) + Water → sn-Glycero-3-phosphoethanolamine + proton + octadecenoate (n-C18:1)  (cytosol)
   Genes: g.213837.CDS.1385 or g.213837.CDS.1334

184. Lysophospholipase L2 (2-acylglycerophosphoglycerol, n-C12:0), EC 3.1.1.5
   2-Acyl-sn-glycero-3-phosphoglycerol (n-C12:0) + Water → laurate + Glycerophosphoglycerol + proton  (cytosol)
   Genes: g.213837.CDS.1334 or g.213837.CDS.1385

185. Lysophospholipase L2 (2-acylglycerophosphoglycerol, n-C14:0), EC 3.1.1.5
   2-Acyl-sn-glycero-3-phosphoglycerol (n-C14:0) + Water → Glycerophosphoglycerol + proton + tetradecanoate (n-C14:0)  (cytosol)
   Genes: g.213837.CDS.1334 or g.213837.CDS.1385

186. Lysophospholipase L2 (2-acylglycerophosphoglycerol, n-C14:1), EC 3.1.1.5
   2-Acyl-sn-glycero-3-phosphoglycerol (n-C14:1) + Water → Glycerophosphoglycerol + proton + tetradecenoate (n-C14:1)  (cytosol)
   Genes: g.213837.CDS.1334 or g.213837.CDS.1385

187. Lysophospholipase L2 (2-acylglycerophosphoglycerol, n-C16:0), EC 3.1.1.5
   2-Acyl-sn-glycero-3-phosphoglycerol (n-C16:0) + Water → Glycerophosphoglycerol + proton + Hexadecanoate (n-C16:0)  (cytosol)
   Genes: g.213837.CDS.1334 or g.213837.CDS.1385

188. Lysophospholipase L2 (2-acylglycerophosphoglycerol, n-C16:1), EC 3.1.1.5
   2-Acyl-sn-glycero-3-phosphoglycerol (n-C16:1) + Water → Glycerophosphoglycerol + proton + Hexadecenoate (n-C16:1)  (cytosol)
   Genes: g.213837.CDS.1385 or g.213837.CDS.1334

189. Lysophospholipase L2 (2-acylglycerophosphoglycerol, n-C18:0), EC 3.1.1.5
   2-Acyl-sn-glycero-3-phosphoglycerol (n-C18:0) + Water → Glycerophosphoglycerol + proton + octadecanoate (n-C18:0)  (cytosol)
   Genes: g.213837.CDS.1385 or g.213837.CDS.1334

190. Lysophospholipase L2 (2-acylglycerophosphoglycerol, n-C18:1), EC 3.1.1.5
   2-Acyl-sn-glycero-3-phosphoglycerol (n-C18:1) + Water → Glycerophosphoglycerol + proton + octadecenoate (n-C18:1)  (cytosol)
   Genes: g.213837.CDS.1334 or g.213837.CDS.1385

191. Phosphoethanolamine Cytidyltransferase, EC 2.7.7.14
   CTP + O-phosphonatoethanaminium(1-) + proton → CDP-ethanolamine(1-) + Diphosphate  (cytosol)
   Genes: g.213837.CDS.2672

Subsystem: Glycerophospholipid metabolism